EMBL GEMs Methylobrevis pamukkalensis PK2: Lipopolysaccharide Biosynthesis / Recycling
Organism: Methylobrevis pamukkalensis PK2
11 reactions and 9 genes.
The model file names no subsystems; reactions are grouped by the subsystem or pathway that their identifiers have in BiGG, VMH, KEGG or MetaCyc, so a group may be only a fragment of its pathway.

reaction | equation | compartment | EC | gene rule | PMID
KDOPS: 3-deoxy -D-manno-octulosonic -acid 8-phosphate synthase | D-Arabinose 5-phosphate + H2O + Phosphoenolpyruvate => 3-Deoxy-D-manno-octulosonate 8-phosphate + Phosphate | cytosol | 2.5.1.55 | WP_069307342.1 | -
KDOPP: 3-deoxy-manno-octulosonate-8-phosphatase | H2O + 3-Deoxy-D-manno-octulosonate 8-phosphate => 3-Deoxy-D-manno-2-octulosonate + Phosphate | cytosol | 3.1.3.45 | WP_069305855.1 | -
KDOCT2: 3-deoxy-manno-octulosonate cytidylyltransferase | CTP + 3-Deoxy-D-manno-2-octulosonate => CMP-3-deoxy-D-manno-octulosonate + Diphosphate | cytosol | 2.7.7.38 | WP_069308440.1 | -
MOAT: 3-deoxy-D-manno-octulosonic acid transferase | CMP-3-deoxy-D-manno-octulosonate + 2,3,2'3'-Tetrakis(beta-hydroxymyristoyl)-D-glucosaminyl-1,6-beta-D-glucosamine 1,4'-bisphosphate => CMP + H+ + KDO-lipid IV(A) | cytosol | 2.4.99.12 | WP_069306065.1 | -
MOAT2: 3-deoxy-D-manno-octulosonic acid transferase | CMP-3-deoxy-D-manno-octulosonate + KDO-lipid IV(A) => CMP + H+ + KDO(2)-lipid IV(A) | cytosol | 2.4.99.13 | WP_069306065.1 | -
UAGAAT: UDP-N-acetylglucosamine acyltransferase | (R)-3-Hydroxytetradecanoyl-[acyl-carrier protein] + UDP-N-acetyl-D-glucosamine <=> Acyl carrier protein + UDP-3-O-(3-hydroxytetradecanoyl)-N-acetylglucosamine | cytosol | 2.3.1.129 | - | -
UHGADA: UDP-3-O-acetylglucosamine deacetylase | H2O + UDP-3-O-(3-hydroxytetradecanoyl)-N-acetylglucosamine => Acetate + UDP-3-O-(3-hydroxytetradecanoyl)-D-glucosamine | cytosol | 3.5.1.108 | WP_069308272.1 | -
U23GAAT: UDP-3-O-(3-hydroxymyristoyl)glucosamine acyltransferase | (R)-3-Hydroxytetradecanoyl-[acyl-carrier protein] + UDP-3-O-(3-hydroxytetradecanoyl)-D-glucosamine => Acyl carrier protein + H+ + UDP-2,3-bis(3-hydroxytetradecanoyl)glucosamine | cytosol | 2.3.1.191 | WP_069306412.1 | -
LPADSS: Lipid A disaccaride synthase | 2,3-Bis(3-hydroxytetradecanoyl)-beta-D-glucosaminyl 1-phosphate + UDP-2,3-bis(3-hydroxytetradecanoyl)glucosamine => H+ + Lipid A Disaccharide + UDP | cytosol | 2.4.1.182 | WP_069306414.1 | -
TDSK: Tetraacyldisaccharide 4'kinase | ATP + Lipid A Disaccharide => ADP + H+ + 2,3,2'3'-Tetrakis(beta-hydroxymyristoyl)-D-glucosaminyl-1,6-beta-D-glucosamine 1,4'-bisphosphate | cytosol | 2.7.1.130 | WP_069306066.1 | -
USHD: UDP-sugar hydrolase | H2O + UDP-2,3-bis(3-hydroxytetradecanoyl)glucosamine => 2 H+ + 2,3-Bis(3-hydroxytetradecanoyl)-beta-D-glucosaminyl 1-phosphate + UMP | cytosol | 3.6.1.54 | WP_069306212.1 | -